Biotin metabolism - Athalassotoga saccharophila
KEGG pathway asac00780
Organism: Athalassotoga saccharophila (Prokaryotes > Bacteria > Thermotogota > Athalassotoga)
Derived from the reference map by orthology, which does not show that the pathway is active here.
Class: Metabolism > Metabolism of cofactors and vitamins

[Pimeloyl-ACP biosynthesis, BioC-BioH pathway, malonyl-ACP => pimeloyl-ACP (module M00572, partly present)]
(1) Malonyl-[acyl-carrier protein] => Malonyl-[acp] methyl ester. Reaction R09543. No gene is listed for this step.
(2) Malonyl-[acp] methyl ester => 3-Ketoglutaryl-[acp] methyl ester. Malonyl-[acp] methyl ester + Malonyl-[acyl-carrier protein] <=> 3-Ketoglutaryl-[acp] methyl ester + CO2 + Acyl-carrier protein (R10115, EC 2.3.1.179). Catalysed by 3-oxoacyl-[acyl-carrier-protein] synthase II: ATHSA_1684.
(3) 3-Ketoglutaryl-[acp] methyl ester => 3-Hydroxyglutaryl-[acp] methyl ester. 3-Ketoglutaryl-[acp] methyl ester + NADPH + H+ <=> 3-Hydroxyglutaryl-[acp] methyl ester + NADP+ (R10116, EC 1.1.1.100). Catalysed by 3-oxoacyl-[acyl-carrier protein] reductase: ATHSA_1014, ATHSA_1304, ATHSA_1478, ATHSA_1682.
(4) 3-Hydroxyglutaryl-[acp] methyl ester => Enoylglutaryl-[acp] methyl ester. 3-Hydroxyglutaryl-[acp] methyl ester <=> Enoylglutaryl-[acp] methyl ester + H2O (R10117, EC 4.2.1.59). Catalysed by 3-hydroxyacyl-[acyl-carrier-protein] dehydratase: ATHSA_1686.
(5) Enoylglutaryl-[acp] methyl ester => Glutaryl-[acp] methyl ester. Reaction R10118. No gene is listed for this step.
(6) Glutaryl-[acp] methyl ester => 3-Ketopimeloyl-[acp] methyl ester. Glutaryl-[acp] methyl ester + Malonyl-[acyl-carrier protein] <=> 3-Ketopimeloyl-[acp] methyl ester + CO2 + Acyl-carrier protein (R10119, EC 2.3.1.179). Catalysed by 3-oxoacyl-[acyl-carrier-protein] synthase II: ATHSA_1684.
(7) 3-Ketopimeloyl-[acp] methyl ester => 3-Hydroxypimeloyl-[acp] methyl ester. 3-Ketopimeloyl-[acp] methyl ester + NADPH + H+ <=> 3-Hydroxypimeloyl-[acp] methyl ester + NADP+ (R10120, EC 1.1.1.100). Catalysed by 3-oxoacyl-[acyl-carrier protein] reductase: ATHSA_1014, ATHSA_1304, ATHSA_1478, ATHSA_1682.
(8) 3-Hydroxypimeloyl-[acp] methyl ester => Enoylpimeloyl-[acp] methyl ester. 3-Hydroxypimeloyl-[acp] methyl ester <=> Enoylpimeloyl-[acp] methyl ester + H2O (R10121, EC 4.2.1.59). Catalysed by 3-hydroxyacyl-[acyl-carrier-protein] dehydratase: ATHSA_1686.
(9) Enoylpimeloyl-[acp] methyl ester => Pimeloyl-[acyl-carrier protein] methyl ester. Reaction R10122. No gene is listed for this step.
(10) Pimeloyl-[acyl-carrier protein] methyl ester => Pimeloyl-[acyl-carrier protein]. Reaction R09725. No gene is listed for this step.

[Further reactions]
  Dethiobiotin => Biotin. Dethiobiotin + Sulfur donor + 2 S-Adenosyl-L-methionine + 2 e- + 2 H+ <=> Biotin + 2 L-Methionine + 2 5'-Deoxyadenosine (R01078, EC 2.8.1.6). Catalysed by biotin synthase: ATHSA_1933.
  Biotin => Biotinyl-5'-AMP. ATP + Biotin <=> Diphosphate + Biotinyl-5'-AMP (R01074, EC 6.3.4.15). Catalysed by BirA family transcriptional regulator, biotin operon repressor / biotin---[acetyl-CoA-carboxylase] ligase: ATHSA_1792.
  Biotinyl-5'-AMP => Holo-[carboxylase]. Biotinyl-5'-AMP + Apo-[carboxylase] <=> AMP + Holo-[carboxylase] (R05145, EC 6.3.4.15). Catalysed by BirA family transcriptional regulator, biotin operon repressor / biotin---[acetyl-CoA-carboxylase] ligase: ATHSA_1792.
